# RNA polymerase - Nitrosomonas europaea
KEGG pathway neu03020
Organism: Nitrosomonas europaea (Prokaryotes > Bacteria > Betaproteobacteria > Nitrosomonas)
The steps and any description are KEGG's general ones. This genome's genes are matched to them by orthology.
Class: Genetic Information Processing > Transcription

Genes:
rpoB (NE2046): RNA polymerases beta subunit [K03043; EC 2.7.7.6]
rpoC (NE2045): RNA polymerase, alpha subunit [K03046; EC 2.7.7.6]
rpoA (NE0426): Bacterial RNA polymerase, alpha chain [K03040; EC 2.7.7.6]
rpoZ (NE2255): RNA polymerase omega subunit [K03060; EC 2.7.7.6]
